Path2Models BMID000000141944: Vitamin B6 metabolism
Organism: Magnaporthe oryzae (strain 70-15 / ATCC MYA-4617 / FGSC 8958)
14 reactions and 6 genes.
The model assigns no subsystems; reactions are grouped by the KEGG pathway of their KEGG reaction, so a group may be only a fragment of its pathway. Arrows are two-way because the pipeline did not curate directions.

1. Pyridoxamine-5'-phosphate:oxygen oxidoreductase (deaminating), EC 1.4.3.5
   H2O + pyridoxamine 5'-phosphate(1-) + dioxygen ⇌ NH4(+) + pyridoxal 5'-phosphate + hydrogen peroxide  (intracellular)
   Genes: MGG_01535

2. Pyridoxamine:oxygen oxidoreductase (deaminating), EC 1.4.3.5
   H2O + dioxygen + pyridoxaminium(1+) ⇌ NH4(+) + hydrogen peroxide + pyridoxal  (intracellular)
   Genes: MGG_01535

3. ATP:pyridoxal 5'-phosphotransferase, EC 2.7.1.35
   H(+) + pyridoxal 5'-phosphate + ADP ⇌ ATP + pyridoxal  (intracellular)
   Genes: MGG_00517

4. Pyridoxine:oxygen oxidoreductase (deaminating), EC 1.1.3.12, 1.4.3.5
   dioxygen + pyridoxine ⇌ hydrogen peroxide + pyridoxal  (intracellular)
   Genes: MGG_01535

5. Pyridoxine:NADP+ 4-oxidoreductase, EC 1.1.1.65
   H(+) + pyridoxal + NADPH ⇌ pyridoxine + NADP(+)  (intracellular)
   Genes: MGG_01535

6. ATP:pyridoxine 5'-phosphotransferase, EC 2.7.1.-, 2.7.1.35
   H(+) + pyridoxine 5'-phosphate(2-) + ADP ⇌ ATP + pyridoxine  (intracellular)
   Genes: MGG_00517

7. pyridoxine-5'-phosphate phosphohydrolase, EC 3.1.3.74
   H2O + pyridoxine 5'-phosphate(2-) ⇌ pyridoxine + phosphate  (intracellular)
   Genes: MGG_00517

8. pyridoxal-5'-phosphate phosphohydrolase, EC 3.1.3.74
   pyridoxal + phosphate ⇌ pyridoxal 5'-phosphate + H2O  (intracellular)
   Genes: MGG_00517

9. Pyridoxal 5-phosphate synthase, EC 4.3.3.6
   H(+) + pyridoxal 5'-phosphate + 3 H2O + L-glutamate + phosphate ⇌ D-ribulose 5-phosphate(2-) + L-glutamine zwitterion + D-glyceraldehyde 3-phosphate  (intracellular)
   Genes: MGG_05981 or MGG_05980

10. Pyridoxine 5-phosphate:oxygen oxidoreductase, EC 1.4.3.5
   dioxygen + pyridoxine 5'-phosphate(2-) ⇌ pyridoxal 5'-phosphate + hydrogen peroxide  (intracellular)
   Genes: MGG_01535

11. ATP:pyridoxal 5'-phosphotransferase, EC 2.7.1.35
   H(+) + pyridoxamine 5'-phosphate(1-) + ADP ⇌ ATP + pyridoxaminium(1+)  (intracellular)
   Genes: MGG_00517

12. pyridoxamine-5'-phosphate phosphohydrolase, EC 3.1.3.74
   H2O + pyridoxamine 5'-phosphate(1-) ⇌ pyridoxaminium(1+) + phosphate  (intracellular)
   Genes: MGG_00517

13. O-Phospho-4-hydroxy-L-threonine phospho-lyase (adding water), EC 4.2.3.1
   H2O + 4-(phosphonooxy)-L-threonine ⇌ 4-hydroxy-L-threonine + phosphate  (intracellular)
   Genes: MGG_08923

14. O-Phospho-4-hydroxy-L-threonine:2-oxoglutarate aminotransferase, EC 2.6.1.52
   2-oxoglutarate + 4-(phosphonooxy)-L-threonine ⇌ (R)-3-hydroxy-2-oxo-4-(phosphonatoooxy)butanoate + L-glutamate  (intracellular)
   Genes: MGG_04059